iCEL1273 (Mouse-GEM), a genome-scale metabolic model of Caenorhabditis elegans: subsystems with one or two reactions

Maintenance
1. maintenance atp (RCC0005)
   ATP + H2O → ADP + H+ + Phosphate  (cytosol)
   Genes: NA
   Note: GENE_LIST:
Equation: [c] : atp + h2o = adp + h + pi

Butanoate metabolism
1. 2-Hydroxyglutarate:(acceptor) 2-oxidoreductase (RM03534)
   Flavin adenine dinucleotide oxidized + (S)-2-Hydroxyglutarate ⇌ 2-Oxoglutarate + Flavin adenine dinucleotide reduced  (mitochondria)
   Genes: lhgd-1 [Y45G12B.3]
   Note: GENE_LIST: Y45G12B.3
Equation: [m] : 2hglut + fad = akg + fadh2
2. Acetoacetate:CoA ligase (AMP-forming) (RC01357)
   ATP + Coenzyme A + Acetoacetate → AMP + Diphosphate + Acetoacetyl-CoA  (cytosol)
   Genes: sur-5
   Note: GENE_LIST: sur-5
Equation: [c] : acac + atp + coa = aacoa + amp + ppi

Streptomycin biosynthesis
1. 1D-myo-inositol-3-phosphate lyase (isomerizing) (RC07324)
   alpha-D-Glucose 6-phosphate → 1D-myo-Inositol 3-phosphate  (cytosol)
   Genes: inos-1
   Note: GENE_LIST: inos-1
Equation: [c] : g6p-A = mi3p-D
2. 1D-myo-Inositol 3-phosphate phosphohydrolase (RC01187)
   H2O + 1D-myo-Inositol 3-phosphate → Phosphate + myo-Inositol  (cytosol)
   Genes: ttx-7 or gpap-1 [Y6B3B.5]
   Note: GENE_LIST: ttx-7; Y6B3B.5
Equation: [c] : h2o + mi3p-D = inost + pi

Fatty acid metabolism (indirect)
1. long-chain-fatty-acyl-CoA reductase (RC01277)
   Nicotinamide adenine dinucleotide + Coenzyme A + Hexadecanal ⇌ H+ + Nicotinamide adenine dinucleotide - reduced + Palmitoyl-CoA (n-C16:0CoA)  (cytosol)
   Genes: fard-1
   Note: GENE_LIST: fard-1
Equation: [c] : hxdcal + coa + nad = pmtcoa + nadh + h

Iron-sulfur cluster biosynthesis
1. iron-sulfur cluster biosynthesis (RMC0132)
   H2O + ATP + 2 L-Cysteine + apo iron-sulfur cluster protein + 2 Fe3+ → H+ + ADP + Phosphate + 2 L-Alanine + Iron-sulfur cluster protein  (mitochondria)
   Genes: nfs-1 [B0205.6] and iscu-1 [Y45F10D.4] and (frh-1 or Y39B6A.3) and dnj-15 and hsp-6
   Note: GENE_LIST: frh-1; Y39B6A.3; B0205.6; hsp-6; dnj-15; Y45F10D.4
Equation: [m] : apoISclustprot + (2) cys-L + (2) fe3 + atp + h2o = ISclustprot + (2) ala-L + adp + pi + h
2. iron-sulfur cluster demand (DMN0019)
   Iron-sulfur cluster protein → apo iron-sulfur cluster protein  (mitochondria)
   Genes: NA
   Note: GENE_LIST:
Equation: [m] : ISclustprot = apoISclustprot

Pyrimidine metabolism (indirect)
1. (R)-3-Amino-2-methylpropanoate:pyruvate aminotransferase (RM02050)
   Pyruvate + D-3-Amino-isobutanoate ⇌ L-Alanine + 2-Methyl-3-oxopropanoate  (mitochondria)
   Genes: T09B4.8
   Note: GENE_LIST: T09B4.8
Equation: [m] : 3aib-D + pyr = 2mop + ala-L

Metal detoxification
1. Glutathione:poly(4-glutamyl-cysteinyl)glycine 4-glutamylcysteinyltransferase (RC03956)
   Reduced glutathione ⇌ Glycine + Phytochelatin  (cytosol)
   Genes: pcs-1
   Note: GENE_LIST: pcs-1
Equation: [c] : gthrd = pchltn + gly
2. phytochelatin demand (DMN0021)
   Phytochelatin →  (cytosol)
   Genes: NA
   Note: GENE_LIST:
Equation: pchltn[c] =

Phenylalanine metabolism (indirect)
1. L-Glutamine:phenylpyruvate aminotransferase (RC01375)
   L-Glutamine + Phenylpyruvate ⇌ L-Phenylalanine + alpha-Ketoglutaramate  (cytosol)
   Genes: nkat-1
   Note: GENE_LIST: nkat-1
Equation: [c] : gln-L + phpyr = akgm + phe-L
2. 2-oxoglutaramate drain (TCE5093)
   alpha-Ketoglutaramate [cytosol] → alpha-Ketoglutaramate [extracellular]
   Genes: ND
   Note: GENE_LIST:
Equation: akgm[c] = akgm[e]

Artificial conversions
1. D-Glucose to alpha D-Glucose (RCC0137)
   D-Glucose ⇌ alpha-D-Glucose  (cytosol)
   Genes: NA
   Note: GENE_LIST:
Equation: [c] : glc-D = glc-D-A
2. D-Glucose to beta D-Glucose (RCC0138)
   D-Glucose ⇌ beta-D-Glucose  (cytosol)
   Genes: NA
   Note: GENE_LIST:
Equation: [c] : glc-D = glc-D-B

Glycerolipid metabolism (indirect)
1. Glycerone phosphate phosphohydrolase (RC01010)
   Dihydroxyacetone phosphate + H2O → Phosphate + Dihydroxyacetone  (cytosol)
   Genes: Y105C5B.3 or ((F26C11.1 or ZK792.1 or pho-10 or pho-11) or (pho-14 or pho-5 or pho-8) or Y94H6A.7 or F02E9.7) or (C27A2.12 or acp-2 or acp-3 or acp-7 or pho-1 or pho-12 or pho-4 or pho-6 or pho-7 or pho-9)
   Note: GENE_LIST: acp-2; acp-3; pho-5; Y105C5B.3; acp-7; F26C11.1; pho-11; Y94H6A.7; C27A2.12; ZK792.1; pho-9; pho-8; pho-14; F02E9.7; pho-4; pho-7; pho-6; pho-1; pho-10; pho-12
Equation: [c] : dhap + h2o = dha + pi

Isoquinoline alkaloid biosynthesis
1. Monophenol,L-dopa:oxygen oxidoreductase (RC02383)
   H+ + Nicotinamide adenine dinucleotide - reduced + O2 + Tyramine → H2O + Nicotinamide adenine dinucleotide + Dopamine  (cytosol)
   Genes: tyr-1 or tyr-2 or tyr-3 or tyr-4 or tyr-5 or tyr-6
   Note: GENE_LIST: tyr-3; tyr-2; tyr-1; tyr-6; tyr-5; tyr-4
Equation: [c] : tym + o2 + nadh + h = dopa + nad + h2o
2. L-Tyrosine,tetrahydrobiopterin:oxygen oxidoreductase (3-hydroxylating) (4a-Hydroxytetrahydrobiopterin forming) (RC07212)
   O2 + L-Tyrosine + Tetrahydrobiopterin → 3,4-Dihydroxy-L-phenylalanine + Tetrahydrobiopterin-4a-carbinolamine  (cytosol)
   Genes: cat-2
   Note: GENE_LIST: cat-2
Equation: [c] : tyr-L + thbpt + o2 = 34dhphe + thbpt4acam

Ascaroside biosynthesis
1. tyramine beta-monooxygenase (RCC0156)
   O2 + Tyramine + L-Ascorbate → H2O + Octopamine + Dehydroascorbate  (cytosol)
   Genes: tbh-1
   Note: GENE_LIST: tbh-1
Equation: [c] : tym + ascb-L + o2 = octpmn + dhdascb + h2o
2. octopamine secretion (TCE5094)
   Octopamine [cytosol] → Octopamine [extracellular]
   Genes: TBD
   Note: GENE_LIST:
Equation: octpmn[c] = octpmn[e]

Tyrosine metabolism (indirect)
1. NADP+:L-tyrosine oxidoreductase (iodinating) (RC10059)
   2 Nicotinamide adenine dinucleotide phosphate + L-Tyrosine + 2 Iodide ⇌ 2 Nicotinamide adenine dinucleotide phosphate - reduced + 3,5-Diiodo-L-tyrosine  (cytosol)
   Genes: sup-18
   Note: GENE_LIST: sup-18
Equation: [c] : tyr-L + (2.0) nadp + (2.0) i = 35diotyr + (2.0) nadph

Steroid hormone biosynthesis
1. dihydrotestosterone:NADP+ delta4-oxidoreductase (RC02497)
   H+ + Nicotinamide adenine dinucleotide phosphate - reduced + Testosterone → Nicotinamide adenine dinucleotide phosphate + 5alpha-Dihydrotestosterone  (cytosol)
   Genes: srdf-3 [B0024.13] or srdf-2.2 [F42F12.3]
   Note: GENE_LIST: B0024.13; F42F12.3
Equation: [c] : tststerone + nadph + h = 5adtststerone + nadp
2. UDP-glucuronate-androsterone glucuronyltransferase (RC02478)
   UDP-D-glucuronate + Androsterone → UDP + androsterone glucuronide  (cytosol)
   Genes: C03A7.13 or C55H1.1 or F10D2.12 or F54C1.1 or H10D18.6 or ugt-67 [H23N18.4] or K04A8.10 or ugt-1 or ugt-10 or ugt-11 or ugt-12 or ugt-13 or ugt-14 or ugt-15 or ugt-16 or ugt-17 or ugt-18 or ugt-19 or ugt-2 or ugt-20 or ugt-21 or ugt-22 or ugt-23 or ugt-24 or ugt-25 or ugt-26 or ugt-27 or ugt-29 or ugt-3 or ugt-30 or ugt-31 or ugt-32 or ugt-33 or ugt-34 or ugt-35 or ugt-36 or ugt-37 or ugt-38 or ugt-39 or ugt-4 or ugt-40 or ugt-41 or ugt-42 or ugt-43 or ugt-44 or ugt-45 or ugt-46 or ugt-47 or ugt-48 or ugt-49 or ugt-5 or ugt-50 or ugt-51 or ugt-52 or ugt-53 or ugt-54 or ugt-55 or ugt-56 or ugt-58 or ugt-59 or ugt-6 or ugt-60 or ugt-61 or ugt-62 or ugt-63 or ugt-64 or ugt-65 or ugt-7 or ugt-8 or ugt-9
   Note: GENE_LIST: C03A7.13; C55H1.1; K04A8.10; ugt-8; ugt-9; ugt-6; ugt-7; ugt-4; ugt-5; ugt-2; ugt-3; ugt-14; ugt-1; ugt-61; ugt-60; ugt-49; ugt-48; ugt-65; ugt-64; ugt-19; ugt-43; ugt-42; ugt-41; ugt-40; ugt-47; ugt-46; ugt-45; ugt-44; ugt-29; ugt-25; ugt-24; ugt-27; ugt-26; ugt-21; ugt-20; ugt-23; ugt-22; F54C1.1; F10D2.12; ugt-63; ugt-10; ugt-62; ugt-11; ugt-12; ugt-17; ugt-13; ugt-58; ugt-59; H10D18.6; ugt-54; ugt-55; ugt-56; ugt-15; ugt-50; ugt-51; ugt-52; ugt-53; ugt-18; H23N18.4; ugt-16; ugt-38; ugt-39; ugt-36; ugt-37; ugt-34; ugt-35; ugt-32; ugt-33; ugt-30; ugt-31
Equation: [c] : andrstrn + 

Selenocompound metabolism (indirect)
1. ATP:adenylylsulfate 3'-phosphotransferase (RC04928)
   ATP + Adenylylselenate ⇌ ADP + H+ + 3'-Phosphoadenylylselenate  (cytosol)
   Genes: pps-1
   Note: GENE_LIST: pps-1
Equation: [c] : atp + adsel = adp + 3padsel + h
2. 3'-Phosphoadenylylselenate + NADPH = Adenosine 3',5'-bisphosphate + Selenite + NADP+ + H+ (RC04940)
   Nicotinamide adenine dinucleotide phosphate - reduced + 3'-Phosphoadenylylselenate ⇌ H+ + Nicotinamide adenine dinucleotide phosphate + Selenite + Adenosine 3',5'-bisphosphate  (cytosol)
   Genes: unknown gene
   Note: GENE_LIST:
Equation: [c] : 3padsel + nadph = pap + selnt + nadp + h

Melanin biosynthesis
1. melanin demand (DMN0015)
   Eumelanin →  (cytosol)
   Genes: NA
   Note: GENE_LIST:
Equation: eumelanin[c] =

Glycolysis / Gluconeogenesis (indirect)
1. beta-fructose 2,6-bisphosphate sink (SNK0074)
   D-Fructose 2,6-bisphosphate →  (cytosol)
   Genes: NA
   Note: GENE_LIST:
Equation: f26bp[c] =

Demand reactions
1. rhodoquinone demand (DMN0082)
   Rhodoquinone-9 →  (mitochondria)
   Genes: NA
   Note: GENE_LIST:
Equation: rq9[m] =